Photosynthesis > photophosphorylation > cytochrome b6/f complex > assembly > CCS cytochrome f/c6 maturation system (system II) > assembly factor (CcsA)
Oropetium thomaeum, MapMan bin assignment (PLAZA 5.0)

Identifier: 1.1.2.9.2.1
Parent bin: Photosynthesis > photophosphorylation > cytochrome b6/f complex > assembly > CCS cytochrome f/c6 maturation system (system II)

Genes assigned to this bin (5):
Ot_Un3_gn40900, Ot_Un9_gn41203, Ot_Un136_gn40137, Ot_Un168_gn40537, Ot_Un171_gn40684
